Organism: Populus trichocarpa
Source: PlantGSEA

Genes (1):
Potri.014G083300

Set: KEGG_ACYL-COENZYME_A_THIOESTERASE_1/2/4
acyl-coenzyme A thioesterase 1/2/4
